NAD Metabolism in Hyphomonas neptunium ATCC 15444
Subsystem of EMBL GEMs Hyphomonas neptunium ATCC 15444, a genome-scale metabolic model of Hyphomonas neptunium ATCC 15444. It holds 6 reactions and 2 genes.
The model file names no subsystems; reactions are grouped by the subsystem or pathway that their identifiers have in BiGG, VMH, KEGG or MetaCyc, so a group may be only a fragment of its pathway.

- ATP + Deamino-NAD+ + L-Glutamine + H2O → AMP + L-Glutamate + H+ + NAD+ + Diphosphate in the cytosol. Nicotinate-mononucleotide adenylyltransferase (EC 6.3.5.1), encoded by WP_011647565.1.
- H2O + NMN → Phosphate + N Ribosylnicotinamide C11H15N2O5 in the cytosol. Nicotinamide ribonucleotide phosphohydrolase (EC 3.1.3.5), encoded by WP_011645340.1.
- Phosphate + N Ribosylnicotinamide C11H15N2O5 ⇌ H+ + Nicotinamide + Alpha-D-Ribose 1-phosphate in the cytosol. Purine nucleoside phosphorylase (EC 2.4.2.1), no gene assigned.
- H+ + Nicotinate + Alpha-D-Ribose 1-phosphate → Phosphate + Nicotinate D-ribonucleoside in the cytosol. Nucleotide phosphatase (EC 2.4.2.1), no gene assigned.
- ATP + Nicotinate D-ribonucleoside → ADP + H+ + Nicotinate D-ribonucleotide in the cytosol. Nicotinate D-ribonucleotide synthase (ATP) (EC 2.7.1.173), encoded by WP_011645340.1.
- H2O + Nicotinate D-ribonucleotide → Phosphate + Nicotinate D-ribonucleoside in the cytosol. 5'-nucleotidase (EC 3.1.3.5), no gene assigned.

Genes: WP_011647565.1, WP_011645340.1